Organism: [Anoxybacillus] calidus. Proteins placed by automatic annotation (unreviewed entries).

Sub-pathway: 2-oxobutanoate from L-threonine
Step 1 of 1: threonine ammonia-lyase (EC 4.3.1.19). Genes: ilvA (HNQ85_002654, A0A7V9Z1S4)
  L-threonine = 2-oxobutanoate + NH4(+) [RHEA:22108]

Sub-pathway: L-isoleucine from 2-oxobutanoate
Step 1 of 4: acetolactate synthase (EC 2.2.1.6). Genes: HNQ85_001929 (A0A7V9Z037), HNQ85_001930 (A0A7V9Z0I3)
  2 pyruvate + H(+) = (2S)-2-acetolactate + CO2 [RHEA:25249]
Step 2 of 4: ketol-acid reductoisomerase (NADP(+)) (EC 1.1.1.86); ketol-acid reductoisomerase [NAD(P)(+)] (EC 1.1.1.383). Genes: ilvC (HNQ85_001928, A0A7V9Z071)
  (2R)-2,3-dihydroxy-3-methylbutanoate + NADP(+) = (2S)-2-acetolactate + NADPH + H(+) [RHEA:22068]
  (2R,3R)-2,3-dihydroxy-3-methylpentanoate + NADP(+) = (S)-2-ethyl-2-hydroxy-3-oxobutanoate + NADPH + H(+) [RHEA:13493]
Step 3 of 4: dihydroxy-acid dehydratase (EC 4.2.1.9). Genes: ilvD (HNQ85_002665, A0A7V9Z1I0)
  (2R)-2,3-dihydroxy-3-methylbutanoate = 3-methyl-2-oxobutanoate + H2O [RHEA:24809]
  (2R,3R)-2,3-dihydroxy-3-methylpentanoate = (S)-3-methyl-2-oxopentanoate + H2O [RHEA:27694]
Step 4 of 4: branched-chain-amino-acid transaminase (EC 2.6.1.42). Genes: ilvE (HNQ85_001931, A0A7W0BUU8)
  L-leucine + 2-oxoglutarate = 4-methyl-2-oxopentanoate + L-glutamate [RHEA:18321]
  L-valine + 2-oxoglutarate = 3-methyl-2-oxobutanoate + L-glutamate [RHEA:24813]
  L-isoleucine + 2-oxoglutarate = (S)-3-methyl-2-oxopentanoate + L-glutamate [RHEA:24801]

Pathway: L-isoleucine biosynthesis (amino-acid biosynthesis) in [Anoxybacillus] calidus.
